A KEGG organism pathway
Organism: Campylobacter jejuni subsp. jejuni NCTC 11168 = ATCC 700819 (Prokaryotes > Bacteria > Campylobacterota > Campylobacter)
Genes are placed on KEGG's reference pathway by orthology. The organism may not use every step.

[Reactions]
  Hydrogen selenide => Selenophosphoric acid. ATP + Hydrogen selenide + H2O <=> AMP + Selenophosphoric acid + Orthophosphate (R03595, EC 2.7.9.3). Catalysed by selenide, water dikinase: selD (Cj1504c).
  L-Seryl-tRNA(Sec) + Selenophosphoric acid => L-Selenocysteinyl-tRNA(Sec). L-Seryl-tRNA(Sec) + Selenophosphoric acid <=> L-Selenocysteinyl-tRNA(Sec) + Orthophosphate (R08219, EC 2.9.1.1). Catalysed by L-seryl-tRNA(Ser) seleniumtransferase: selA (Cj1378).
  Selenate => Adenylyl selenate. ATP + Selenate <=> Diphosphate + Adenylyl selenate (R04929, EC 2.7.7.4). Catalysed by sulfate adenylyltransferase: Cj1609.
  Selenohomocysteine => L-Selenomethionine. Selenohomocysteine + 5-Methyltetrahydropteroyltri-L-glutamate <=> L-Selenomethionine + Tetrahydropteroyltri-L-glutamate (R09365, EC 2.1.1.14). Catalysed by 5-methyltetrahydropteroyltriglutamate--homocysteine methyltransferase: metE (Cj1201).
  L-Selenomethionine => Selenomethionyl-tRNA(Met). ATP + L-Selenomethionine + tRNA(Met) <=> AMP + Diphosphate + Selenomethionyl-tRNA(Met) (R04773, EC 6.1.1.10). Catalysed by methionyl-tRNA synthetase: metG (Cj0838c).
  Selenite => Hydrogen selenide. Hydrogen selenide + 3 NADP+ + 3 H2O <=> Selenite + 3 NADPH + 5 H+ (R03596, EC 1.8.1.9). Catalysed by thioredoxin reductase (NADPH): trxB (Cj0146c), Cj0559.
  Methylselenic acid => Methaneselenol. 2 NADPH + 2 H+ + Methylselenic acid <=> 2 NADP+ + 2 H2O + Methaneselenol (R09372, EC 1.8.1.9). Catalysed by thioredoxin reductase (NADPH): trxB, Cj0559.

Name of this pathway: Selenocompound metabolism - Campylobacter jejuni subsp. jejuni NCTC 11168 = ATCC 700819
KEGG pathway cje00450
Class: Metabolism > Metabolism of other amino acids
